A KEGG organism pathway
Organism: Acinetobacter dispersus (Prokaryotes > Bacteria > other Gammaproteobacteria > Acinetobacter)
Derived from the reference map by orthology, which does not show that the pathway is active here.
Only part of this genome's gene assignments is listed here.

Genes:
- ffs (FPL17_07410): signal recognition particle sRNA small type [K01983]
- secA (FPL17_17865): preprotein translocase subunit SecA [K03070; EC 7.4.2.8]
- secB (FPL17_11600): preprotein translocase subunit SecB [K03071]
- secD (FPL17_17285): preprotein translocase subunit SecD [K03072]
- secE (FPL17_12815): preprotein translocase subunit SecE [K03073]
- secF (FPL17_17280): preprotein translocase subunit SecF [K03074]
- secG (FPL17_12570): preprotein translocase subunit SecG [K03075]
- secY (FPL17_16555): preprotein translocase subunit SecY [K03076]
- lepB (FPL17_08110): signal peptidase I [K03100; EC 3.4.21.89]
- FPL17_14130: lipoprotein signal peptidase [K03101; EC 3.4.23.36]
- FPL17_10385: signal recognition particle protein [K03106; EC 3.6.5.4]
- ftsY (FPL17_04445): fused signal recognition particle receptor [K03110]
- tatA (FPL17_16815): sec-independent protein translocase protein TatA [K03116]
- tatB (FPL17_16810): sec-independent protein translocase protein TatB [K03117]
- tatC (FPL17_16805): sec-independent protein translocase protein TatC [K03118]
- yajC (FPL17_17290): preprotein translocase subunit YajC [K03210]
- yidC (FPL17_14360): YidC/Oxa1 family membrane protein insertase [K03217]

This pathway is Protein export - Acinetobacter dispersus.
KEGG pathway ads03060
Class: Genetic Information Processing > Folding, sorting and degradation
